A KEGG organism pathway
Organism: Candidatus Saccharimonas aalborgensis (Prokaryotes > Bacteria > Bacteria incertae sedis > Saccharimonas)
Derived from the reference map by orthology, which does not show that the pathway is active here.

Interactions and regulation (reference wiring, genes placed by orthology):
* Orthophosphate is linked to L336_0971 [phoR] (relation type not given).
* L336_0971 [phoR] activates L336_0773 [phoB] by phosphorylation.

Genes:
* ytsJ (L336_0064): NADP-dependent malic enzyme [K00027; EC 1.1.1.38]
* L336_0102: membrane protein of unknown function [K00425; EC 7.1.1.7]
* mnaA (L336_0505): UDP-N-acetylglucosamine 2-epimerase [K01791; EC 5.1.3.14]
* dnaA (L336_0522): chromosomal replication initiator protein [K02313]
* L336_0431: putative HtrA2 peptidase [K04771; EC 3.4.21.107]
* L336_0871: conserved protein of unknown function [K07260; EC 3.4.17.14]
* L336_0959: putative Serine-type D-Ala-D-Ala carboxypeptidase [K07260; EC 3.4.17.14]
* L336_0971: putative Multi-sensor signal transduction histidine kinase [K07636; EC 2.7.13.3]
* L336_0839: putative PAS\/PAC sensor protein [K07652; EC 2.7.13.3]
* L336_0773: two-component system, OmpR family, phosphate regulon response regulator PhoB [K07657]

The pathway described above: Two-component system - Candidatus Saccharimonas aalborgensis
KEGG pathway saal02020
Class: Environmental Information Processing > Signal transduction

Two-component signal transduction systems enable bacteria to sense, respond, and adapt to changes in their environment or in their intracellular state. Each two-component system consists of a sensor protein-histidine kinase (HK) and a response regulator (RR). In the prototypical two-component pathway, the sensor HK phosphorylates its own conserved His residue in response to a signal(s) in the environment. Subsequently, the phosphoryl group of HK is transferred onto a specific Asp residue on the RR. The activated RR can then effect changes in cellular physiology, often by regulating gene expression. Two-component pathways thus often enable cells to sense and respond to stimuli by inducing changes in transcription.
